One subsystem of AGORA2 Lachnospiraceae nov ERR2221097, a genome-scale metabolic model of Lachnospiraceae nov ERR2221097, version 2.01: 163 reactions and 22 genes (part 2 of 2).
Reactions are grouped by the subsystem they have in other AGORA2 strains.

- H2O + Phosphatidylglycerophosphate (12-methyl-tetradecanoyl, anteiso-C15) => Phosphatidylglycerol (12-methyl-tetradecanoyl, anteiso-C15) + phosphate in the cytoplasm. anteisopentadecanoyl-Phosphatidylglycerophosphate phosphohydrolase (EC 3.1.3.27), encoded by ERR2221097.contigs.RAST.CDS.2427 or ERR2221097.contigs.RAST.CDS.2096. MetaNetX MNXR28726.
- CDP-1,2-dianteisopentadecanoylglycerol (12-methyl-tetradecanoyl, anteiso-C15) + L-serine => CMP + H+ + Phosphatidylserine (12-methyl-tetradecanoyl, anteiso-C15) in the cytoplasm. anteisopentadecanoyl-CDPdiacylglycerol-serine O-phosphatidyltransferase (EC 2.7.8.8), encoded by ERR2221097.contigs.RAST.CDS.796. MetaNetX MNXR28687.
- H+ + Phosphatidylserine (12-methyl-tetradecanoyl, anteiso-C15) => CO2 + Phosphatidylethanolamine (12-methyl-tetradecanoyl, anteiso-C15) in the cytoplasm. anteisopentadecanoyl-phosphatidylserine decarboxylase (EC 4.1.1.65), encoded by ERR2221097.contigs.RAST.CDS.795. MetaNetX MNXR28693.
- fa12coa,Anteiso-C17:0 CoA Anteisoheptadecanoyl-CoA + Glycerol 3-phosphate => 1-anteisoheptadecanoyl-sn-glycerol 3-phosphate (14-methyl-hexadecanoyl, anteiso-C17) + CoA in the cytoplasm. anteisoheptadecanoyl-glycerol-3-phosphate O-acyltransferase (EC 2.3.1.15), encoded by ERR2221097.contigs.RAST.CDS.1327 and ERR2221097.contigs.RAST.CDS.2018. MetaNetX MNXR28663.
- 1-anteisoheptadecanoyl-sn-glycerol 3-phosphate (14-methyl-hexadecanoyl, anteiso-C17) + fa12coa,Anteiso-C17:0 CoA Anteisoheptadecanoyl-CoA => CoA + 1,2-dianteisoheptadecanoyl-sn-glycerol 3-phosphate (14-methyl-hexadecanoyl, anteiso-C17) in the cytoplasm. anteisoheptadecanoyl-1-acylglycerol-3-phosphate O-acyltransferase (EC 2.3.1.51), encoded by ERR2221097.contigs.RAST.CDS.1624. MetaNetX MNXR28671.
- CTP + H+ + 1,2-dianteisoheptadecanoyl-sn-glycerol 3-phosphate (14-methyl-hexadecanoyl, anteiso-C17) => CDP-1,2-dianteisoheptadecanoylglycerol (14-methyl-hexadecanoyl, anteiso-C17) + Diphosphate in the cytoplasm. anteisoheptadecanoyl-phosphatidate cytidylyltransferase (EC 2.7.7.41), encoded by ERR2221097.contigs.RAST.CDS.1110. MetaNetX MNXR80502.
- CDP-1,2-dianteisoheptadecanoylglycerol (14-methyl-hexadecanoyl, anteiso-C17) + Glycerol 3-phosphate => CMP + H+ + Phosphatidylglycerophosphate (14-methyl-hexadecanoyl, anteiso-C17) in the cytoplasm. anteisoheptadecanoyl-CDPdiacylglycerolsn-glycerol-3-phosphate 3-phosphatidyltransferase (EC 2.7.8.5), encoded by ERR2221097.contigs.RAST.CDS.1670 or ERR2221097.contigs.RAST.CDS.2877. MetaNetX MNXR28717.
- H2O + Phosphatidylglycerophosphate (14-methyl-hexadecanoyl, anteiso-C17) => Phosphatidylglycerol (14-methyl-hexadecanoyl, anteiso-C17) + phosphate in the cytoplasm. anteisoheptadecanoyl-Phosphatidylglycerophosphate phosphohydrolase (EC 3.1.3.27), encoded by ERR2221097.contigs.RAST.CDS.2427 or ERR2221097.contigs.RAST.CDS.2096. MetaNetX MNXR28723.
- CDP-1,2-dianteisoheptadecanoylglycerol (14-methyl-hexadecanoyl, anteiso-C17) + L-serine => CMP + H+ + Phosphatidylserine (14-methyl-hexadecanoyl, anteiso-C17) in the cytoplasm. anteisoheptadecanoyl-CDPdiacylglycerol-serine O-phosphatidyltransferase (EC 2.7.8.8), encoded by ERR2221097.contigs.RAST.CDS.796. MetaNetX MNXR28684.
- H+ + Phosphatidylserine (14-methyl-hexadecanoyl, anteiso-C17) => CO2 + Phosphatidylethanolamine (14-methyl-hexadecanoyl, anteiso-C17) in the cytoplasm. anteisoheptadecanoyl-phosphatidylserine decarboxylase (EC 4.1.1.65), encoded by ERR2221097.contigs.RAST.CDS.795. MetaNetX MNXR28690.
- Glycerol 3-phosphate + H+ + fa1coa,Iso-C14:0 CoA Isotetradecanoyl-CoA => 1-isotetradecanoyl-sn-glycerol 3-phosphate (12-methyl-tridecanoyl, iso-C14) + CoA in the cytoplasm. isotetradecanoyl-glycerol-3-phosphate O-acyltransferase (EC 2.3.1.15), encoded by ERR2221097.contigs.RAST.CDS.1327 and ERR2221097.contigs.RAST.CDS.2018. MetaNetX MNXR28664.
- 1-isotetradecanoyl-sn-glycerol 3-phosphate (12-methyl-tridecanoyl, iso-C14) + fa1coa,Iso-C14:0 CoA Isotetradecanoyl-CoA => CoA + H+ + 1,2-diisotetradecanoyl-sn-glycerol 3-phosphate (12-methyl-tridecanoyl, iso-C14) in the cytoplasm. isotetradecanoyl-1-acylglycerol-3-phosphate O-acyltransferase (EC 2.3.1.51), encoded by ERR2221097.contigs.RAST.CDS.1624. MetaNetX MNXR28673.
- CTP + H+ + 1,2-diisotetradecanoyl-sn-glycerol 3-phosphate (12-methyl-tridecanoyl, iso-C14) => CDP-1,2-diisotetradecanoylglycerol (12-methyl-tridecanoyl, iso-C14) + Diphosphate in the cytoplasm. isotetradecanoyl-phosphatidate cytidylyltransferase (EC 2.7.7.41), encoded by ERR2221097.contigs.RAST.CDS.1110. MetaNetX MNXR80503.
- CDP-1,2-diisotetradecanoylglycerol (12-methyl-tridecanoyl, iso-C14) + Glycerol 3-phosphate => CMP + H+ + Phosphatidylglycerophosphate (12-methyltridecanoyl, iso-C14) in the cytoplasm. isotetradecanoyl-CDPdiacylglycerolsn-glycerol-3-phosphate 3-phosphatidyltransferase (EC 2.7.8.5), encoded by ERR2221097.contigs.RAST.CDS.1670 or ERR2221097.contigs.RAST.CDS.2877. MetaNetX MNXR28718.
- H2O + Phosphatidylglycerophosphate (12-methyltridecanoyl, iso-C14) => Phosphatidylglycerol (12-methyltridecanoyl, iso-C14) + phosphate in the cytoplasm. isotetradecanoyl-Phosphatidylglycerophosphate phosphohydrolase (EC 3.1.3.27), encoded by ERR2221097.contigs.RAST.CDS.2427 or ERR2221097.contigs.RAST.CDS.2096. MetaNetX MNXR28724.
- CDP-1,2-diisotetradecanoylglycerol (12-methyl-tridecanoyl, iso-C14) + L-serine => CMP + H+ + Phosphatidylserine (12-methyl-tridecanoyl, iso-C14) in the cytoplasm. isotetradecanoyl-CDPdiacylglycerol-serine O-phosphatidyltransferase (EC 2.7.8.8), encoded by ERR2221097.contigs.RAST.CDS.796. MetaNetX MNXR28685.
- H+ + Phosphatidylserine (12-methyl-tridecanoyl, iso-C14) => CO2 + Phosphatidylethanolamine (12-methyl-tridecanoyl, iso-C14) in the cytoplasm. isotetradecanoyl-phosphatidylserine decarboxylase (EC 4.1.1.65), encoded by ERR2221097.contigs.RAST.CDS.795. MetaNetX MNXR28691.
- Glycerol 3-phosphate + H+ + fa3coa,Iso-C15:0 CoA Isopentadecanoyl-CoA => 1-isopentadecanoyl-sn-glycerol 3-phosphate (13-methyl-tetradecanoyl, iso-C15) + CoA in the cytoplasm. isopentadecanoyl-glycerol-3-phosphate O-acyltransferase (EC 2.3.1.15), encoded by ERR2221097.contigs.RAST.CDS.2018 and ERR2221097.contigs.RAST.CDS.1327. MetaNetX MNXR28665.
- 1-isopentadecanoyl-sn-glycerol 3-phosphate (13-methyl-tetradecanoyl, iso-C15) + fa3coa,Iso-C15:0 CoA Isopentadecanoyl-CoA => CoA + H+ + 1,2-diisopentadecanoyl-sn-glycerol 3-phosphate (13-methyl-tetradecanoyl, iso-C15) in the cytoplasm. isopentadecanoyl-1-acylglycerol-3-phosphate O-acyltransferase (EC 2.3.1.51), encoded by ERR2221097.contigs.RAST.CDS.1624. MetaNetX MNXR28674.
- CTP + H+ + 1,2-diisopentadecanoyl-sn-glycerol 3-phosphate (13-methyl-tetradecanoyl, iso-C15) => CDP-1,2-diisopentadecanoylglycerol (13-methyl-tetradecanoyl, iso-C15) + Diphosphate in the cytoplasm. isopentadecanoyl-phosphatidate cytidylyltransferase (EC 2.7.7.41), encoded by ERR2221097.contigs.RAST.CDS.1110. MetaNetX MNXR80504.
- CDP-1,2-diisopentadecanoylglycerol (13-methyl-tetradecanoyl, iso-C15) + Glycerol 3-phosphate => CMP + H+ + Phosphatidylglycerophosphate (13-methyltetradecanoyl, iso-C15) in the cytoplasm. isopentadecanoyl-CDPdiacylglycerolsn-glycerol-3-phosphate 3-phosphatidyltransferase (EC 2.7.8.5), encoded by ERR2221097.contigs.RAST.CDS.2877 or ERR2221097.contigs.RAST.CDS.1670. MetaNetX MNXR28719.
- H2O + Phosphatidylglycerophosphate (13-methyltetradecanoyl, iso-C15) => Phosphatidylglycerol (13-methyltetradecanoyl, iso-C15) + phosphate in the cytoplasm. isopentadecanoyl-Phosphatidylglycerophosphate phosphohydrolase (EC 3.1.3.27), encoded by ERR2221097.contigs.RAST.CDS.2427 or ERR2221097.contigs.RAST.CDS.2096. MetaNetX MNXR28725.
- CDP-1,2-diisopentadecanoylglycerol (13-methyl-tetradecanoyl, iso-C15) + L-serine => CMP + H+ + Phosphatidylserine (13-methyl-tetradecanoyl, iso-C15) in the cytoplasm. isopentadecanoyl-CDPdiacylglycerol-serine O-phosphatidyltransferase (EC 2.7.8.8), encoded by ERR2221097.contigs.RAST.CDS.796. MetaNetX MNXR28686.
- H+ + Phosphatidylserine (13-methyl-tetradecanoyl, iso-C15) => CO2 + Phosphatidylethanolamine (13-methyl-tetradecanoyl, iso-C15) in the cytoplasm. isopentadecanoyl-phosphatidylserine decarboxylase (EC 4.1.1.65), encoded by ERR2221097.contigs.RAST.CDS.795. MetaNetX MNXR28692.
- Glycerol 3-phosphate + H+ + fa6coa,Iso-C16:0 CoA Isohexadecanoyl-CoA => 1-isohexadecanoyl-sn-glycerol 3-phosphate (14-methyl-pentadecanoyl, iso-C16) + CoA in the cytoplasm. isohexadecanoyl-glycerol-3-phosphate O-acyltransferase (EC 2.3.1.15), encoded by ERR2221097.contigs.RAST.CDS.2018 and ERR2221097.contigs.RAST.CDS.1327. MetaNetX MNXR28667.
- 1-isohexadecanoyl-sn-glycerol 3-phosphate (14-methyl-pentadecanoyl, iso-C16) + fa6coa,Iso-C16:0 CoA Isohexadecanoyl-CoA => CoA + H+ + 1,2-diisohexadecanoyl-sn-glycerol 3-phosphate (14-methyl-pentadecanoyl, iso-C16) in the cytoplasm. isohexadecanoyl-1-acylglycerol-3-phosphate O-acyltransferase (EC 2.3.1.51), encoded by ERR2221097.contigs.RAST.CDS.1624. MetaNetX MNXR28676.
- CTP + H+ + 1,2-diisohexadecanoyl-sn-glycerol 3-phosphate (14-methyl-pentadecanoyl, iso-C16) => CDP-1,2-diisohexadecanoylglycerol (14-methyl-pentadecanoyl, iso-C16) + Diphosphate in the cytoplasm. isohexadecanoyl-phosphatidate cytidylyltransferase (EC 2.7.7.41), encoded by ERR2221097.contigs.RAST.CDS.1110. MetaNetX MNXR80506.
- CDP-1,2-diisohexadecanoylglycerol (14-methyl-pentadecanoyl, iso-C16) + Glycerol 3-phosphate => CMP + H+ + Phosphatidylglycerophosphate (14-methylpentadecanoyl, iso-C16) in the cytoplasm. isohexadecanoyl-CDPdiacylglycerolsn-glycerol-3-phosphate 3-phosphatidyltransferase (EC 2.7.8.5), encoded by ERR2221097.contigs.RAST.CDS.2877 or ERR2221097.contigs.RAST.CDS.1670. MetaNetX MNXR28721.
- H2O + Phosphatidylglycerophosphate (14-methylpentadecanoyl, iso-C16) => Phosphatidylglycerol (14-methylpentadecanoyl, iso-C16) + phosphate in the cytoplasm. isohexadecanoyl-Phosphatidylglycerophosphate phosphohydrolase (EC 3.1.3.27), encoded by ERR2221097.contigs.RAST.CDS.2427 or ERR2221097.contigs.RAST.CDS.2096. MetaNetX MNXR28727.
- CDP-1,2-diisohexadecanoylglycerol (14-methyl-pentadecanoyl, iso-C16) + L-serine => CMP + H+ + Phosphatidylserine (14-methyl-pentadecanoyl, iso-C16) in the cytoplasm. isohexadecanoyl-CDPdiacylglycerol-serine O-phosphatidyltransferase (EC 2.7.8.8), encoded by ERR2221097.contigs.RAST.CDS.796. MetaNetX MNXR28688.
- H+ + Phosphatidylserine (14-methyl-pentadecanoyl, iso-C16) => CO2 + Phosphatidylethanolamine (14-methyl-pentadecanoyl, iso-C16) in the cytoplasm. isohexadecanoyl-phosphatidylserine decarboxylase (EC 4.1.1.65), encoded by ERR2221097.contigs.RAST.CDS.795. MetaNetX MNXR28694.
- Glycerol 3-phosphate + fa11coa, Iso-C17:0 CoA Isoheptadecanoyl-CoA => 1-isoheptadecanoyl-sn-glycerol 3-phosphate (15-methyl-hexadecanoyl, iso-C17) + CoA in the cytoplasm. isoheptadecanoyl-glycerol-3-phosphate O-acyltransferase (EC 2.3.1.15), encoded by ERR2221097.contigs.RAST.CDS.1327 and ERR2221097.contigs.RAST.CDS.2018. MetaNetX MNXR28662.
- 1-isoheptadecanoyl-sn-glycerol 3-phosphate (15-methyl-hexadecanoyl, iso-C17) + fa11coa, Iso-C17:0 CoA Isoheptadecanoyl-CoA => CoA + 1,2-diisoheptadecanoyl-sn-glycerol 3-phosphate (15-methyl-hexadecanoyl, iso-C17) in the cytoplasm. isoheptadecanoyl-1-acylglycerol-3-phosphate O-acyltransferase (EC 2.3.1.51), encoded by ERR2221097.contigs.RAST.CDS.1624. MetaNetX MNXR28672.
- CTP + H+ + 1,2-diisoheptadecanoyl-sn-glycerol 3-phosphate (15-methyl-hexadecanoyl, iso-C17) => CDP-1,2-diisoheptadecanoylglycerol (15-methyl-hexadecanoyl, iso-C17) + Diphosphate in the cytoplasm. isoheptadecanoyl-phosphatidate cytidylyltransferase (EC 2.7.7.41), encoded by ERR2221097.contigs.RAST.CDS.1110. MetaNetX MNXR80501.
- CDP-1,2-diisoheptadecanoylglycerol (15-methyl-hexadecanoyl, iso-C17) + Glycerol 3-phosphate => CMP + H+ + Phosphatidylglycerophosphate (15-methyl-hexadecanoyl, iso-C17) in the cytoplasm. isoheptadecanoyl-CDPdiacylglycerolsn-glycerol-3-phosphate 3-phosphatidyltransferase (EC 2.7.8.5), encoded by ERR2221097.contigs.RAST.CDS.2877 or ERR2221097.contigs.RAST.CDS.1670. MetaNetX MNXR28716.
- H2O + Phosphatidylglycerophosphate (15-methyl-hexadecanoyl, iso-C17) => Phosphatidylglycerol (15-methyl-hexadecanoyl, iso-C17) + phosphate in the cytoplasm. isoheptadecanoyl-Phosphatidylglycerophosphate phosphohydrolase (EC 3.1.3.27), encoded by ERR2221097.contigs.RAST.CDS.2096 or ERR2221097.contigs.RAST.CDS.2427. MetaNetX MNXR28722.
- CDP-1,2-diisoheptadecanoylglycerol (15-methyl-hexadecanoyl, iso-C17) + L-serine => CMP + H+ + Phosphatidylserine (15-methyl-hexadecanoyl, iso-C17) in the cytoplasm. isoheptadecanoyl-CDPdiacylglycerol-serine O-phosphatidyltransferase (EC 2.7.8.8), encoded by ERR2221097.contigs.RAST.CDS.796. MetaNetX MNXR28683.
- H+ + Phosphatidylserine (15-methyl-hexadecanoyl, iso-C17) => CO2 + Phosphatidylethanolamine (15-methyl-hexadecanoyl, iso-C17) in the cytoplasm. isoheptadecanoyl-phosphatidylserine decarboxylase (EC 4.1.1.65), encoded by ERR2221097.contigs.RAST.CDS.795. MetaNetX MNXR28689.
- CTP + Glycerol 3-phosphate + H+ => CDPglycerol + Diphosphate in the cytoplasm. glycerol-3-phosphate cytidylyltransferase (EC 2.7.7.39), no gene assigned. MetaNetX MNXR99874.
- Glycerol 3-phosphate + NAD+ <=> Dihydroxyacetone phosphate + H+ + NADH in the cytoplasm. Glycerol-3-Phosphate Dehydrogenase (NAD) (EC 1.1.1.94), encoded by ERR2221097.contigs.RAST.CDS.2804. MetaNetX MNXR2438.
- Glycerol 3-phosphate + NADP+ => Dihydroxyacetone phosphate + H+ + NADPH in the cytoplasm. glycerol-3-phosphate dehydrogenase (NADP) (EC 1.1.1.94), encoded by ERR2221097.contigs.RAST.CDS.2804. Rhea 11099; KEGG R00844; MetaNetX MNXR99877.
- CDP-1,2-ditetradecanoylglycerol + L-serine => CMP + H+ + phosphatidylserine (ditetradecanoyl, n-C14:0) in the cytoplasm. Phosphatidylserine syntase (n-C14:0) (EC 2.7.8.8), encoded by ERR2221097.contigs.RAST.CDS.796. MetaNetX MNXR69813.
- H+ + phosphatidylserine (ditetradecanoyl, n-C14:0) => CO2 + phosphatidylethanolamine (ditetradecanoyl, n-C14:0) in the cytoplasm. Phosphatidylserine decarboxylase (n-C14:0) (EC 4.1.1.65), encoded by ERR2221097.contigs.RAST.CDS.795. MetaNetX MNXR69802.
- 1-Acyl-sn-glycero-3-phosphoethanolamine (n-C12:0) + H2O => laurate + sn-Glycero-3-phosphoethanolamine + H+ in the cytoplasm. Lysophospholipase L1 (2-acylglycerophosphoethanolamine, n-C12:0) (EC 3.1.1.5), encoded by ERR2221097.contigs.RAST.CDS.686. MetaNetX MNXR94194.
- 1-Acyl-sn-glycero-3-phosphoethanolamine (n-C14:0) + H2O => sn-Glycero-3-phosphoethanolamine + H+ + tetradecanoate (n-C14:0) in the cytoplasm. Lysophospholipase L1 (2-acylglycerophosphoethanolamine, n-C14:0) (EC 3.1.1.5), encoded by ERR2221097.contigs.RAST.CDS.686. MetaNetX MNXR3277.
- 1-Acyl-sn-glycero-3-phosphoethanolamine (n-C14:1) + H2O => sn-Glycero-3-phosphoethanolamine + H+ + tetradecenoate (n-C14:1) in the cytoplasm. Lysophospholipase L1 (2-acylglycerophosphoethanolamine, n-C14:1) (EC 3.1.1.5), encoded by ERR2221097.contigs.RAST.CDS.686. MetaNetX MNXR94195.
- 1-Acyl-sn-glycero-3-phosphoethanolamine (n-C16:0) + H2O => sn-Glycero-3-phosphoethanolamine + H+ + Hexadecanoate (n-C16:0) in the cytoplasm. Lysophospholipase L1 (2-acylglycerophosphoethanolamine, n-C16:0) (EC 3.1.1.5), encoded by ERR2221097.contigs.RAST.CDS.686. MetaNetX MNXR3279.
- 1-Acyl-sn-glycero-3-phosphoethanolamine (n-C16:1) + H2O => sn-Glycero-3-phosphoethanolamine + H+ + Hexadecenoate (n-C16:1) in the cytoplasm. Lysophospholipase L1 (2-acylglycerophosphoethanolamine, n-C16:1) (EC 3.1.1.5), encoded by ERR2221097.contigs.RAST.CDS.686. MetaNetX MNXR94196.
- 1-Acyl-sn-glycero-3-phosphoethanolamine (n-C18:0) + H2O => sn-Glycero-3-phosphoethanolamine + H+ + octadecanoate (n-C18:0) in the cytoplasm. Lysophospholipase L1 (2-acylglycerophosphoethanolamine, n-C18:0) (EC 3.1.1.5), encoded by ERR2221097.contigs.RAST.CDS.686. MetaNetX MNXR80382.
- 1-Acyl-sn-glycero-3-phosphoethanolamine (n-C18:1) + H2O => sn-Glycero-3-phosphoethanolamine + H+ + octadecenoate (n-C18:1) in the cytoplasm. Lysophospholipase L1 (2-acylglycerophosphoethanolamine, n-C18:1) (EC 3.1.1.5), encoded by ERR2221097.contigs.RAST.CDS.686. MetaNetX MNXR80383.
- 1-Acyl-sn-glycero-3-phosphoglycerol (n-C12:0) + H2O => laurate + Glycerophosphoglycerol + H+ in the cytoplasm. Lysophospholipase L1 (2-acylglycerophosphoglycerol, n-C12:0) (EC 3.1.1.5), encoded by ERR2221097.contigs.RAST.CDS.686. MetaNetX MNXR94197.
- 1-Acyl-sn-glycero-3-phosphoglycerol (n-C14:0) + H2O => Glycerophosphoglycerol + H+ + tetradecanoate (n-C14:0) in the cytoplasm. Lysophospholipase L1 (2-acylglycerophosphoglycerol, n-C14:0) (EC 3.1.1.5), encoded by ERR2221097.contigs.RAST.CDS.686. MetaNetX MNXR94198.
- 1-Acyl-sn-glycero-3-phosphoglycerol (n-C14:1) + H2O => Glycerophosphoglycerol + H+ + tetradecenoate (n-C14:1) in the cytoplasm. Lysophospholipase L1 (2-acylglycerophosphoglycerol, n-C14:1) (EC 3.1.1.5), encoded by ERR2221097.contigs.RAST.CDS.686. MetaNetX MNXR94199.
- 1-Acyl-sn-glycero-3-phosphoglycerol (n-C16:0) + H2O => Glycerophosphoglycerol + H+ + Hexadecanoate (n-C16:0) in the cytoplasm. Lysophospholipase L1 (2-acylglycerophosphoglycerol, n-C16:0) (EC 3.1.1.5), encoded by ERR2221097.contigs.RAST.CDS.686. MetaNetX MNXR94200.
- 1-Acyl-sn-glycero-3-phosphoglycerol (n-C16:1) + H2O => Glycerophosphoglycerol + H+ + Hexadecenoate (n-C16:1) in the cytoplasm. Lysophospholipase L1 (2-acylglycerophosphoglycerol, n-C16:1) (EC 3.1.1.5), encoded by ERR2221097.contigs.RAST.CDS.686. MetaNetX MNXR94201.
- 1-Acyl-sn-glycero-3-phosphoglycerol (n-C18:0) + H2O => Glycerophosphoglycerol + H+ + octadecanoate (n-C18:0) in the cytoplasm. Lysophospholipase L1 (2-acylglycerophosphoglycerol, n-C18:0) (EC 3.1.1.5), encoded by ERR2221097.contigs.RAST.CDS.686. MetaNetX MNXR94202.
- 1-Acyl-sn-glycero-3-phosphoglycerol (n-C18:1) + H2O => Glycerophosphoglycerol + H+ + octadecenoate (n-C18:1) in the cytoplasm. Lysophospholipase L1 (2-acylglycerophosphoglycerol, n-C18:1) (EC 3.1.1.5), encoded by ERR2221097.contigs.RAST.CDS.686. MetaNetX MNXR69346.
- 2-dodecanoyl-sn-glycerol 3-phosphate + H2O => laurate + Glycerol 3-phosphate + 2 H+ in the cytoplasm. Lysophospholipase L2 (2-acylglycerophosphotidate, n-C12:0) (EC 3.1.1.5), encoded by ERR2221097.contigs.RAST.CDS.686. MetaNetX MNXR69347.
- 2-tetradecanoyl-sn-glycerol 3-phosphate + H2O => Glycerol 3-phosphate + 2 H+ + tetradecanoate (n-C14:0) in the cytoplasm. Lysophospholipase L2 (2-acylglycerophosphotidate, n-C14:0) (EC 3.1.1.5), encoded by ERR2221097.contigs.RAST.CDS.686. MetaNetX MNXR69348.
- 2-tetradec-7-enoyl-sn-glycerol 3-phosphate + H2O => Glycerol 3-phosphate + 2 H+ + tetradecenoate (n-C14:1) in the cytoplasm. Lysophospholipase L2 (2-acylglycerophosphotidate, n-C14:1) (EC 3.1.1.5), encoded by ERR2221097.contigs.RAST.CDS.686. MetaNetX MNXR69349.
- 2-hexadecanoyl-sn-glycerol 3-phosphate + H2O => Glycerol 3-phosphate + 2 H+ + Hexadecanoate (n-C16:0) in the cytoplasm. Lysophospholipase L2 (2-acylglycerophosphotidate, n-C16:0) (EC 3.1.1.5), encoded by ERR2221097.contigs.RAST.CDS.686. MetaNetX MNXR83224.
- 2-hexadec-9-enoyl-sn-glycerol 3-phosphate + H2O => Glycerol 3-phosphate + 2 H+ + Hexadecenoate (n-C16:1) in the cytoplasm. Lysophospholipase L2 (2-acylglycerophosphotidate, n-C16:1) (EC 3.1.1.5), encoded by ERR2221097.contigs.RAST.CDS.686. MetaNetX MNXR80385.
- 2-octadecanoyl-sn-glycerol 3-phosphate + H2O => Glycerol 3-phosphate + 2 H+ + octadecanoate (n-C18:0) in the cytoplasm. Lysophospholipase L2 (2-acylglycerophosphotidate, n-C18:0) (EC 3.1.1.5), encoded by ERR2221097.contigs.RAST.CDS.686. MetaNetX MNXR83225.
- 2-octadec-11-enoyl-sn-glycerol 3-phosphate + H2O => Glycerol 3-phosphate + 2 H+ + octadecenoate (n-C18:1) in the cytoplasm. Lysophospholipase L2 (2-acylglycerophosphotidate, n-C18:1) (EC 3.1.1.5), encoded by ERR2221097.contigs.RAST.CDS.686. MetaNetX MNXR69352.
- 2-Acyl-sn-glycero-3-phosphoethanolamine (n-C12:0) + H2O => laurate + sn-Glycero-3-phosphoethanolamine + H+ in the cytoplasm. Lysophospholipase L2 (2-acylglycerophosphoethanolamine, n-C12:0) (EC 3.1.1.5), encoded by ERR2221097.contigs.RAST.CDS.686. MetaNetX MNXR94217.
- 2-Acyl-sn-glycero-3-phosphoethanolamine (n-C14:0) + H2O => sn-Glycero-3-phosphoethanolamine + H+ + tetradecanoate (n-C14:0) in the cytoplasm. Lysophospholipase L2 (2-acylglycerophosphoethanolamine, n-C14:0) (EC 3.1.1.5), encoded by ERR2221097.contigs.RAST.CDS.686. MetaNetX MNXR3312.
- 2-Acyl-sn-glycero-3-phosphoethanolamine (n-C14:1) + H2O => sn-Glycero-3-phosphoethanolamine + H+ + tetradecenoate (n-C14:1) in the cytoplasm. Lysophospholipase L2 (2-acylglycerophosphoethanolamine, n-C14:1) (EC 3.1.1.5), encoded by ERR2221097.contigs.RAST.CDS.686. MetaNetX MNXR94218.
- 2-Acyl-sn-glycero-3-phosphoethanolamine (n-C16:0) + H2O => sn-Glycero-3-phosphoethanolamine + H+ + Hexadecanoate (n-C16:0) in the cytoplasm. Lysophospholipase L2 (2-acylglycerophosphoethanolamine, n-C16:0) (EC 3.1.1.5), encoded by ERR2221097.contigs.RAST.CDS.686. MetaNetX MNXR69370.
- 2-Acyl-sn-glycero-3-phosphoethanolamine (n-C16:1) + H2O => sn-Glycero-3-phosphoethanolamine + H+ + Hexadecenoate (n-C16:1) in the cytoplasm. Lysophospholipase L2 (2-acylglycerophosphoethanolamine, n-C16:1) (EC 3.1.1.5), encoded by ERR2221097.contigs.RAST.CDS.686. MetaNetX MNXR94219.
- 2-Acyl-sn-glycero-3-phosphoethanolamine (n-C18:0) + H2O => sn-Glycero-3-phosphoethanolamine + H+ + octadecanoate (n-C18:0) in the cytoplasm. Lysophospholipase L2 (2-acylglycerophosphoethanolamine, n-C18:0) (EC 3.1.1.5), encoded by ERR2221097.contigs.RAST.CDS.686. MetaNetX MNXR69371.
- 2-Acyl-sn-glycero-3-phosphoethanolamine (n-C18:1) + H2O => sn-Glycero-3-phosphoethanolamine + H+ + octadecenoate (n-C18:1) in the cytoplasm. Lysophospholipase L2 (2-acylglycerophosphoethanolamine, n-C18:1) (EC 3.1.1.5), encoded by ERR2221097.contigs.RAST.CDS.686. MetaNetX MNXR94220.
- 2-Acyl-sn-glycero-3-phosphoglycerol (n-C12:0) + H2O => laurate + Glycerophosphoglycerol + H+ in the cytoplasm. Lysophospholipase L2 (2-acylglycerophosphoglycerol, n-C12:0) (EC 3.1.1.5), encoded by ERR2221097.contigs.RAST.CDS.686. MetaNetX MNXR94221.
- 2-Acyl-sn-glycero-3-phosphoglycerol (n-C14:0) + H2O => Glycerophosphoglycerol + H+ + tetradecanoate (n-C14:0) in the cytoplasm. Lysophospholipase L2 (2-acylglycerophosphoglycerol, n-C14:0) (EC 3.1.1.5), encoded by ERR2221097.contigs.RAST.CDS.686. MetaNetX MNXR94222.
- 2-Acyl-sn-glycero-3-phosphoglycerol (n-C14:1) + H2O => Glycerophosphoglycerol + H+ + tetradecenoate (n-C14:1) in the cytoplasm. Lysophospholipase L2 (2-acylglycerophosphoglycerol, n-C14:1) (EC 3.1.1.5), encoded by ERR2221097.contigs.RAST.CDS.686. MetaNetX MNXR94223.
- 2-Acyl-sn-glycero-3-phosphoglycerol (n-C16:0) + H2O => Glycerophosphoglycerol + H+ + Hexadecanoate (n-C16:0) in the cytoplasm. Lysophospholipase L2 (2-acylglycerophosphoglycerol, n-C16:0) (EC 3.1.1.5), encoded by ERR2221097.contigs.RAST.CDS.686. MetaNetX MNXR94224.
- 2-Acyl-sn-glycero-3-phosphoglycerol (n-C16:1) + H2O => Glycerophosphoglycerol + H+ + Hexadecenoate (n-C16:1) in the cytoplasm. Lysophospholipase L2 (2-acylglycerophosphoglycerol, n-C16:1) (EC 3.1.1.5), encoded by ERR2221097.contigs.RAST.CDS.686. MetaNetX MNXR94225.
- 2-Acyl-sn-glycero-3-phosphoglycerol (n-C18:0) + H2O => Glycerophosphoglycerol + H+ + octadecanoate (n-C18:0) in the cytoplasm. Lysophospholipase L2 (2-acylglycerophosphoglycerol, n-C18:0) (EC 3.1.1.5), encoded by ERR2221097.contigs.RAST.CDS.686. MetaNetX MNXR94226.
- 2-Acyl-sn-glycero-3-phosphoglycerol (n-C18:1) + H2O => Glycerophosphoglycerol + H+ + octadecenoate (n-C18:1) in the cytoplasm. Lysophospholipase L2 (2-acylglycerophosphoglycerol, n-C18:1) (EC 3.1.1.5), encoded by ERR2221097.contigs.RAST.CDS.686. MetaNetX MNXR94227.

Subsystem: Glycerophospholipid metabolism